Organism: Methylobacterium pseudosasicola. Proteins placed by automatic annotation (unreviewed entries).

Sub-pathway: heme A from heme O
Step 1 of 1: heme a synthase (EC 1.17.99.9). Genes: ctaA (SAMN05192568_104929, A0A1I4T568)
  Fe(II)-heme o + 2 A + H2O = Fe(II)-heme a + 2 AH2 [RHEA:63388]

Pathway: heme A biosynthesis (porphyrin-containing compound metabolism) in Methylobacterium pseudosasicola.
